# DNA replication - Simiduia litorea
KEGG pathway slio03030
Organism: Simiduia litorea (Prokaryotes > Bacteria > other Gammaproteobacteria > Simiduia)
Derived from the reference map by orthology, which does not show that the pathway is active here.
Only part of this genome's gene assignments is listed here.
Class: Genetic Information Processing > Replication and repair

Genes
ligA (R50072_14690): DNA ligase (NAD+) [K01972; EC 6.5.1.2]
dnaB (R50072_03450): replicative DNA helicase [K02314; EC 5.6.2.3]
dnaG (R50072_34610): DNA primase [K02316; EC 2.7.7.101]
polA (R50072_01600): DNA polymerase I [K02335; EC 2.7.7.7]
dnaE (R50072_24030): DNA polymerase III subunit alpha [K02337; EC 2.7.7.7]
dnaN (R50072_00020): DNA polymerase III subunit beta [K02338; EC 2.7.7.7]
holA (R50072_08830): DNA polymerase III subunit delta [K02340; EC 2.7.7.7]
dnaX (R50072_10530): DNA polymerase III subunit gamma/tau [K02343; EC 2.7.7.7]
rnhA (R50072_20150): ribonuclease HI [K03469; EC 3.1.26.4]
rnhB (R50072_24040): ribonuclease HII [K03470; EC 3.1.26.4]
